Reactions with no subsystem in Kluyveromyces lactis (part 15 of 19)
Subsystem of ecModel_batch_improved (Yeast-Species-GEMs, ec_Kluyveromyces_lactis_GEM), a genome-scale metabolic model of Kluyveromyces lactis. It holds 3572 reactions and 668 genes.

- triglyceride (1-16:0, 2-18:1, 3-18:1) [endoplasmic reticulum membrane] -> 0.859411 triglyceride backbone [endoplasmic reticulum membrane] + 0.256429 C16:0 chain [cytoplasm] + 0.564934 C18:1 chain [cytoplasm]. triglyceride (1-16:0, 2-18:1, 3-18:1) [endoplasmic reticulum membrane] SLIME rxn, no gene assigned. NOTES: pseudo-reaction part of the SLIMEr formalism (PR #112); units in mg/gDWh
- triglyceride (1-16:1, 2-16:1, 3-18:1) [endoplasmic reticulum membrane] -> 0.829342 triglyceride backbone [endoplasmic reticulum membrane] + 0.508826 C16:1 chain [cytoplasm] + 0.282467 C18:1 chain [cytoplasm]. triglyceride (1-16:1, 2-16:1, 3-18:1) [endoplasmic reticulum membrane] SLIME rxn, no gene assigned. NOTES: pseudo-reaction part of the SLIMEr formalism (PR #112); units in mg/gDWh
- triglyceride (1-16:1, 2-18:1, 3-18:1) [endoplasmic reticulum membrane] -> 0.857395 triglyceride backbone [endoplasmic reticulum membrane] + 0.254413 C16:1 chain [cytoplasm] + 0.564934 C18:1 chain [cytoplasm]. triglyceride (1-16:1, 2-18:1, 3-18:1) [endoplasmic reticulum membrane] SLIME rxn, no gene assigned. NOTES: pseudo-reaction part of the SLIMEr formalism (PR #112); units in mg/gDWh
- triglyceride (1-18:0, 2-16:1, 3-18:1) [endoplasmic reticulum membrane] -> 0.859411 triglyceride backbone [endoplasmic reticulum membrane] + 0.254413 C16:1 chain [cytoplasm] + 0.284483 C18:0 chain [cytoplasm] + 0.282467 C18:1 chain [cytoplasm]. triglyceride (1-18:0, 2-16:1, 3-18:1) [endoplasmic reticulum membrane] SLIME rxn, no gene assigned. NOTES: pseudo-reaction part of the SLIMEr formalism (PR #112); units in mg/gDWh
- triglyceride (1-18:0, 2-18:1, 3-18:1) [endoplasmic reticulum membrane] -> 0.887465 triglyceride backbone [endoplasmic reticulum membrane] + 0.284483 C18:0 chain [cytoplasm] + 0.564934 C18:1 chain [cytoplasm]. triglyceride (1-18:0, 2-18:1, 3-18:1) [endoplasmic reticulum membrane] SLIME rxn, no gene assigned. NOTES: pseudo-reaction part of the SLIMEr formalism (PR #112); units in mg/gDWh
- triglyceride (1-18:1, 2-16:1, 3-18:1) [endoplasmic reticulum membrane] -> 0.857395 triglyceride backbone [endoplasmic reticulum membrane] + 0.254413 C16:1 chain [cytoplasm] + 0.564934 C18:1 chain [cytoplasm]. triglyceride (1-18:1, 2-16:1, 3-18:1) [endoplasmic reticulum membrane] SLIME rxn, no gene assigned. NOTES: pseudo-reaction part of the SLIMEr formalism (PR #112); units in mg/gDWh
- triglyceride (1-18:1, 2-18:1, 3-18:1) [endoplasmic reticulum membrane] -> 0.885449 triglyceride backbone [endoplasmic reticulum membrane] + 0.8474 C18:1 chain [cytoplasm]. triglyceride (1-18:1, 2-18:1, 3-18:1) [endoplasmic reticulum membrane] SLIME rxn, no gene assigned. NOTES: pseudo-reaction part of the SLIMEr formalism (PR #112); units in mg/gDWh
- (1->3)-beta-D-glucan [cell envelope] -> (1->3)-beta-D-glucan [cytoplasm]. (1->3)-beta-D-glucan transport, no gene assigned.
- (1->3)-beta-D-glucan [cytoplasm] -> (1->3)-beta-D-glucan [cell envelope]. (1->3)-beta-D-glucan transport (reversible), no gene assigned.
- 1D-myo-inositol 1-phosphate [endoplasmic reticulum] -> 1D-myo-inositol 1-phosphate [cytoplasm]. 1D-myo-inositol 1-phosphate transport, no gene assigned.
- 1D-myo-inositol 1-phosphate + H2O -> myo-inositol + phosphate in the cytoplasm. myo-inositol 1-phosphatase (EC 3.1.3.25), no gene assigned. NOTES: added after Gapfilling;
- 1D-myo-inositol 1-phosphate [cytoplasm] -> 1D-myo-inositol 1-phosphate [endoplasmic reticulum]. 1D-myo-inositol 1-phosphate transport (reversible), no gene assigned.
- 7-phospho-2-dehydro-3-deoxy-D-arabino-heptonic acid [cytoplasm] -> 7-phospho-2-dehydro-3-deoxy-D-arabino-heptonic acid [mitochondrion]. 2-dehydro-3-deoxy-D-arabino-heptonate7-phohsphate transport, no gene assigned.
- 7-phospho-2-dehydro-3-deoxy-D-arabino-heptonic acid [mitochondrion] -> 7-phospho-2-dehydro-3-deoxy-D-arabino-heptonic acid [cytoplasm]. 2-dehydro-3-deoxy-D-arabino-heptonate7-phohsphate transport (reversible), no gene assigned.
- 2-dehydropantoate [cytoplasm] -> 2-dehydropantoate [mitochondrion]. 2-dehydropantoate transport, no gene assigned.
- 2-dehydropantoate [mitochondrion] -> 2-dehydropantoate [cytoplasm]. 2-dehydropantoate transport (reversible), no gene assigned.
- 2-isopropylmalate [cytoplasm] -> 2-isopropylmalate [extracellular]. 2-isopropylmalate transport, no gene assigned.
- 2-isopropylmalate [extracellular] -> 2-isopropylmalate [cytoplasm]. 2-isopropylmalate transport (reversible), no gene assigned.
- 2-isopropylmalate [cytoplasm] -> 2-isopropylmalate [mitochondrion]. 2-isopropylmalate transport, encoded by Q6CVD7_KLULA.
- 2-isopropylmalate [mitochondrion] -> 2-isopropylmalate [cytoplasm]. 2-isopropylmalate transport (reversible), encoded by Q6CVD7_KLULA.
- 2-methylbutanol [cytoplasm] -> 2-methylbutanol [extracellular]. 2-methyl-1-butanol transport, no gene assigned.
- 2-methylbutanol [extracellular] -> 2-methylbutanol [cytoplasm]. 2-methyl-1-butanol transport (reversible), no gene assigned.
- 2-methylbutanol [cytoplasm] -> 2-methylbutanol [mitochondrion]. 2-methyl-1-butanol transport, no gene assigned.
- 2-methylbutanol [mitochondrion] -> 2-methylbutanol [cytoplasm]. 2-methyl-1-butanol transport (reversible), no gene assigned.
- 2-methylbutanal [cytoplasm] -> 2-methylbutanal [extracellular]. 2-methylbutanal transport, no gene assigned.
- 2-methylbutanal [extracellular] -> 2-methylbutanal [cytoplasm]. 2-methylbutanal transport (reversible), no gene assigned.
- 2-methylbutanal [cytoplasm] -> 2-methylbutanal [mitochondrion]. 2-methylbutanal transport, no gene assigned.
- 2-methylbutanal [mitochondrion] -> 2-methylbutanal [cytoplasm]. 2-methylbutanal transport (reversible), no gene assigned.
- isobutyraldehyde [cytoplasm] -> isobutyraldehyde [extracellular]. 2-methylpropanal transport, no gene assigned.
- isobutyraldehyde [extracellular] -> isobutyraldehyde [cytoplasm]. 2-methylpropanal transport (reversible), no gene assigned.
- isobutyraldehyde [cytoplasm] -> isobutyraldehyde [mitochondrion]. 2-methylpropanal transport, no gene assigned.
- isobutyraldehyde [mitochondrion] -> isobutyraldehyde [cytoplasm]. 2-methylpropanal transport (reversible), no gene assigned.
- 2-phenylethanol [extracellular] -> 2-phenylethanol [cytoplasm]. 2-phenylethanol transport, no gene assigned.
- 2-phenylethanol [cytoplasm] -> 2-phenylethanol [extracellular]. 2-phenylethanol transport (reversible), no gene assigned.
- 2-phenylethanol [cytoplasm] -> 2-phenylethanol [mitochondrion]. 2-phenylethanol transport (reversible), no gene assigned.
- 2-phenylethanol [mitochondrion] -> 2-phenylethanol [cytoplasm]. 2-phenylethanol transport, no gene assigned.
- (2S)-2-isopropyl-3-oxosuccinate [cytoplasm] -> (2S)-2-isopropyl-3-oxosuccinate [mitochondrion]. 3-carboxy-4-methyl-2-oxopentanoate transport, no gene assigned.
- (2S)-2-isopropyl-3-oxosuccinate [mitochondrion] -> (2S)-2-isopropyl-3-oxosuccinate [cytoplasm]. 3-carboxy-4-methyl-2-oxopentanoate transport (reversible), no gene assigned.
- (S)-3-methyl-2-oxopentanoate [cytoplasm] -> (S)-3-methyl-2-oxopentanoate [mitochondrion]. 3-methyl-2-oxopentanoate transport, no gene assigned.
- (S)-3-methyl-2-oxopentanoate [mitochondrion] -> (S)-3-methyl-2-oxopentanoate [cytoplasm]. 3-methyl-2-oxopentanoate transport (reversible), no gene assigned.
- (S)-3-methyl-2-oxopentanoate [cytoplasm] -> (S)-3-methyl-2-oxopentanoate [extracellular]. 3-methyl-oxopentanoate trasport (reversible), no gene assigned.
- (S)-3-methyl-2-oxopentanoate [extracellular] -> (S)-3-methyl-2-oxopentanoate [cytoplasm]. 3-methyl-oxopentanoate trasport, no gene assigned.
- 3-methylbutanal [cytoplasm] -> 3-methylbutanal [extracellular]. 3-methylbutanal transport, no gene assigned.
- 3-methylbutanal [extracellular] -> 3-methylbutanal [cytoplasm]. 3-methylbutanal transport (reversible), no gene assigned.
- 3-methylbutanal [cytoplasm] -> 3-methylbutanal [mitochondrion]. 3-methylbutanal transport, no gene assigned.
- 3-methylbutanal [mitochondrion] -> 3-methylbutanal [cytoplasm]. 3-methylbutanal transport (reversible), no gene assigned.
- 3-hexaprenyl-4-hydroxybenzoic acid [cytoplasm] -> 3-hexaprenyl-4-hydroxybenzoic acid [mitochondrion]. 3-octaprenyl-4-hydroxybenzoate transport, no gene assigned.
- 3-hexaprenyl-4-hydroxybenzoic acid [mitochondrion] -> 3-hexaprenyl-4-hydroxybenzoic acid [cytoplasm]. 3-octaprenyl-4-hydroxybenzoate transport (reversible), no gene assigned.
- 3-hexaprenyl-4-hydroxybenzoic acid + 0.5 oxygen -> pmet_r_0043 in the cytoplasm. 3-hexaprenyl-4,5-dihydroxybenzoate hydroxylase (arm), encoded by Q6CVQ1_KLULA or Q6CPS8_KLULA.
- 4-hydroxy-2-oxoglutarate [cytoplasm] -> 4-hydroxy-2-oxoglutarate [mitochondrion]. 4-hydroxy-2-oxoglutarate transport, no gene assigned.
- 4-hydroxy-2-oxoglutarate [mitochondrion] -> 4-hydroxy-2-oxoglutarate [cytoplasm]. 4-hydroxy-2-oxoglutarate transport (reversible), no gene assigned.
- 4-hydroxy-2-oxoglutarate [cytoplasm] -> 4-hydroxy-2-oxoglutarate [peroxisome]. 4-hydroxy-2-oxoglutarate transport, no gene assigned.
- 4-hydroxy-2-oxoglutarate [peroxisome] -> 4-hydroxy-2-oxoglutarate [cytoplasm]. 4-hydroxy-2-oxoglutarate transport (reversible), no gene assigned.
- 7,8-diaminononanoate [extracellular] -> 7,8-diaminononanoate [cytoplasm]. 7,8-diaminononanoate transport, no gene assigned.
- 7,8-diaminononanoate [cytoplasm] -> 7,8-diaminononanoate [extracellular]. 7,8-diaminononanoate transport (reversible), no gene assigned.
- adenosine 3',5'-bismonophosphate [cytoplasm] -> adenosine 3',5'-bismonophosphate [mitochondrion]. adenosine 3',5'-bisphosphate transport, encoded by YP010_KLULA.
- adenosine 3',5'-bismonophosphate [mitochondrion] -> adenosine 3',5'-bismonophosphate [cytoplasm]. adenosine 3',5'-bisphosphate transport (reversible), encoded by YP010_KLULA.
- adenosine 3',5'-bismonophosphate [cytoplasm] -> adenosine 3',5'-bismonophosphate [extracellular]. PAP uniport (reversible), no gene assigned.
- adenosine 3',5'-bismonophosphate [extracellular] -> adenosine 3',5'-bismonophosphate [cytoplasm]. PAP uniport, no gene assigned.
- ceramide-1 (C24) [Golgi] -> ceramide-1 (C24) [endoplasmic reticulum]. ceramide transport, no gene assigned.
- ceramide-1 (C24) [endoplasmic reticulum] -> ceramide-1 (C24) [Golgi]. ceramide transport (reversible), no gene assigned.
- ceramide-1 (C24) [Golgi] -> 0.652142 ceramide backbone [Golgi] + 0.284483 C18:0 chain [cytoplasm] + 0.368644 C24:0 chain [cytoplasm]. ceramide-1 (C24) [Golgi] SLIME rxn, no gene assigned. NOTES: pseudo-reaction part of the SLIMEr formalism (PR #112); units in mg/gDWh
- ceramide-2 (C24) [Golgi] -> ceramide-2 (C24) [endoplasmic reticulum]. ceramide transport, no gene assigned.
- ceramide-2 (C24) [endoplasmic reticulum] -> ceramide-2 (C24) [Golgi]. ceramide transport (reversible), no gene assigned.
- ceramide-2 (C24) [Golgi] -> 0.668141 ceramide backbone [Golgi] + 0.284483 C18:0 chain [cytoplasm] + 0.368644 C24:0 chain [cytoplasm]. ceramide-2 (C24) [Golgi] SLIME rxn, no gene assigned. NOTES: pseudo-reaction part of the SLIMEr formalism (PR #112); units in mg/gDWh
- ceramide-1 (C26) [Golgi] -> ceramide-1 (C26) [endoplasmic reticulum]. ceramide transport, no gene assigned.
- ceramide-1 (C26) [endoplasmic reticulum] -> ceramide-1 (C26) [Golgi]. ceramide transport (reversible), no gene assigned.
- ceramide-1 (C26) [Golgi] -> 0.680196 ceramide backbone [Golgi] + 0.284483 C18:0 chain [cytoplasm] + 0.396698 C26:0 chain [cytoplasm]. ceramide-1 (C26) [Golgi] SLIME rxn, no gene assigned. NOTES: pseudo-reaction part of the SLIMEr formalism (PR #112); units in mg/gDWh
- ceramide-2 (C26) [Golgi] -> ceramide-2 (C26) [endoplasmic reticulum]. ceramide transport, no gene assigned.
- ceramide-2 (C26) [endoplasmic reticulum] -> ceramide-2 (C26) [Golgi]. ceramide transport (reversible), no gene assigned.
- ceramide-2 (C26) [Golgi] -> 0.696195 ceramide backbone [Golgi] + 0.284483 C18:0 chain [cytoplasm] + 0.396698 C26:0 chain [cytoplasm]. ceramide-2 (C26) [Golgi] SLIME rxn, no gene assigned. NOTES: pseudo-reaction part of the SLIMEr formalism (PR #112); units in mg/gDWh
- ATP + dCMP -> ADP + dCDP in the cytoplasm. cytidylate kinase (dCMP), no gene assigned.
- dCDP [cytoplasm] -> dCDP [nucleus]. dCDP transport, no gene assigned.
- dCDP [nucleus] -> dCDP [cytoplasm]. dCDP transport (reversible), no gene assigned.
- ADP + dCDP -> ATP + dCMP in the cytoplasm. cytidylate kinase (dCMP) (reversible), no gene assigned.
- D-arabinose [extracellular] -> D-arabinose [cytoplasm]. D-arabinose transport, encoded by RAG1_KLULA.
- D-arabinose [cytoplasm] -> D-arabinose [extracellular]. D-arabinose transport (reversible), encoded by RAG1_KLULA.
- D-arabinose + H+ + NADPH -> pmet_r_4491 in the cytoplasm. arabinose reductase (D-arabinose) (arm), encoded by Q6CY81_KLULA or XYL1_KLULA.
- D-erythrose 4-phosphate [cytoplasm] -> D-erythrose 4-phosphate [mitochondrion]. D-erythrose 4-phosphate transport, no gene assigned.
- D-erythrose 4-phosphate [mitochondrion] -> D-erythrose 4-phosphate [cytoplasm]. D-erythrose 4-phosphate transport (reversible), no gene assigned.
- alpha-D-glucosamine 6-phosphate [extracellular] -> alpha-D-glucosamine 6-phosphate [cytoplasm]. D-glucosamine 6-phosphate uniport, no gene assigned.
- alpha-D-glucosamine 6-phosphate [cytoplasm] -> alpha-D-glucosamine 6-phosphate [extracellular]. D-glucosamine 6-phosphate uniport (reversible), no gene assigned.
- D-xylose [extracellular] -> D-xylose [cytoplasm]. D-xylose transport, encoded by RAG1_KLULA.
- D-xylose [cytoplasm] -> D-xylose [extracellular]. D-xylose transport (reversible), encoded by RAG1_KLULA.
- deamido-NAD(+) [cytoplasm] -> deamido-NAD(+) [nucleus]. deamino-NAD+ diffusion, no gene assigned.
- deamido-NAD(+) [nucleus] -> deamido-NAD(+) [cytoplasm]. deamino-NAD+ diffusion (reversible), no gene assigned.
- dihydrofolic acid [cytoplasm] -> dihydrofolic acid [mitochondrion]. dihydrofolate transport, no gene assigned.
- dihydrofolic acid [mitochondrion] -> dihydrofolic acid [cytoplasm]. dihydrofolate transport (reversible), no gene assigned.
- 7,8-dihydropteroate [cytoplasm] -> 7,8-dihydropteroate [mitochondrion]. dihydropteroate transport, no gene assigned.
- 7,8-dihydropteroate [mitochondrion] -> 7,8-dihydropteroate [cytoplasm]. dihydropteroate transport (reversible), no gene assigned.
- dihydroxyacetone phosphate [mitochondrion] -> dihydroxyacetone phosphate [cytoplasm]. dihydroxyacetone phosphate transport, no gene assigned.
- dihydroxyacetone phosphate -> methylglyoxal + phosphate in the cytoplasm. methylglyoxal synthase, no gene assigned.
- dihydroxyacetone phosphate [cytoplasm] -> dihydroxyacetone phosphate [endoplasmic reticulum membrane]. dihydroxyacetone phosphate transport, cytoplasm-ER membrane, no gene assigned.
- dihydroxyacetone phosphate [endoplasmic reticulum membrane] -> dihydroxyacetone phosphate [cytoplasm]. dihydroxyacetone phosphate transport, cytoplasm-ER membrane (reversible), no gene assigned.
- dihydroxyacetone phosphate [cytoplasm] -> dihydroxyacetone phosphate [lipid particle]. dihydroxyacetone phosphate transport, cytoplasm-lipid particle, no gene assigned.
- dihydroxyacetone phosphate [lipid particle] -> dihydroxyacetone phosphate [cytoplasm]. dihydroxyacetone phosphate transport, cytoplasm-lipid particle (reversible), no gene assigned.
- dihydroxyacetone phosphate [cytoplasm] -> dihydroxyacetone phosphate [mitochondrion]. dihydroxyacetone phosphate transport (reversible), no gene assigned.
- dTTP [extracellular] -> dTTP [cytoplasm]. dTTP uniport, no gene assigned.
- dTTP [cytoplasm] -> dTTP [extracellular]. dTTP uniport (reversible), no gene assigned.
- dUDP [cytoplasm] -> dUDP [nucleus]. dUDP diffusion, no gene assigned.
- dUDP [nucleus] -> dUDP [cytoplasm]. dUDP diffusion (reversible), no gene assigned.
- ethanol [cytoplasm] -> ethanol [extracellular]. ethanol transport, no gene assigned.
- ethanol [extracellular] -> ethanol [cytoplasm]. ethanol transport (reversible), no gene assigned.
- ethanol [cytoplasm] -> ethanol [mitochondrion]. ethanol transport, mitochondrial, no gene assigned.
- ethanol [mitochondrion] -> ethanol [cytoplasm]. ethanol transport, mitochondrial (reversible), no gene assigned.
- farnesyl diphosphate [cytoplasm] -> farnesyl diphosphate [mitochondrion]. farnesyl diphosphate transport, no gene assigned.
- farnesyl diphosphate [mitochondrion] -> farnesyl diphosphate [cytoplasm]. farnesyl diphosphate transport (reversible), no gene assigned.
- farnesyl diphosphate [cytoplasm] -> farnesyl diphosphate [lipid particle]. farnesyl diphosphate transport, no gene assigned. NOTES: added after Gapfilling (PR #185); MNXR99646
- farnesyl diphosphate [lipid particle] -> farnesyl diphosphate [cytoplasm]. farnesyl diphosphate transport (reversible), no gene assigned. NOTES: added after Gapfilling (PR #185); MNXR99646
- decanoate [cytoplasm] -> decanoate [peroxisome]. fatty acid transport, no gene assigned.
- decanoate [peroxisome] -> decanoate [cytoplasm]. fatty acid transport (reversible), no gene assigned.
- decanoate [cytoplasm] -> decanoate [extracellular]. decanoate (n-C10:0) transport (reversible), no gene assigned.
- decanoate [extracellular] -> decanoate [cytoplasm]. decanoate (n-C10:0) transport, no gene assigned.
- laurate [cytoplasm] -> laurate [peroxisome]. fatty acid transport, encoded by Q6CWP3_KLULA and Q6CKD6_KLULA.
- laurate [peroxisome] -> laurate [cytoplasm]. fatty acid transport (reversible), encoded by Q6CWP3_KLULA and Q6CKD6_KLULA.
- laurate [cytoplasm] -> laurate [endoplasmic reticulum membrane]. laurate transport, cytoplasm-ER membrane, no gene assigned.
- laurate [endoplasmic reticulum membrane] -> laurate [lipid particle]. laurate transport, ER membrane-lipid particle, no gene assigned.
- laurate [lipid particle] -> laurate [endoplasmic reticulum membrane]. laurate transport, ER membrane-lipid particle (reversible), no gene assigned.
- laurate [endoplasmic reticulum membrane] -> laurate [cytoplasm]. laurate transport, cytoplasm-ER membrane (reversible), no gene assigned.
- laurate [cytoplasm] -> laurate [extracellular]. laurate (n-C12:0) transport (reversible), no gene assigned.
- laurate [extracellular] -> laurate [cytoplasm]. laurate (n-C12:0) transport, no gene assigned.
- myristate [cytoplasm] -> myristate [peroxisome]. fatty acid transport, encoded by Q6CWP3_KLULA and Q6CKD6_KLULA.
- myristate [peroxisome] -> myristate [cytoplasm]. fatty acid transport (reversible), encoded by Q6CWP3_KLULA and Q6CKD6_KLULA.
- myristate [cytoplasm] -> myristate [endoplasmic reticulum membrane]. myristate transport, cytoplasm-ER membrane, no gene assigned.
- myristate [endoplasmic reticulum membrane] -> myristate [lipid particle]. myristate transport, ER membrane-lipid particle, no gene assigned.
- myristate [lipid particle] -> myristate [endoplasmic reticulum membrane]. myristate transport, ER membrane-lipid particle (reversible), no gene assigned.
- myristate [endoplasmic reticulum membrane] -> myristate [cytoplasm]. myristate transport, cytoplasm-ER membrane (reversible), no gene assigned.
- myristate [cytoplasm] -> myristate [extracellular]. myristate (n-C14:0) transport (reversible), no gene assigned.
- myristate [extracellular] -> myristate [cytoplasm]. myristate (n-C14:0) transport, no gene assigned.
- palmitate [cytoplasm] -> palmitate [peroxisome]. fatty acid transport, encoded by Q6CWP3_KLULA and Q6CKD6_KLULA.
- palmitate [peroxisome] -> palmitate [cytoplasm]. fatty acid transport (reversible), encoded by Q6CWP3_KLULA and Q6CKD6_KLULA.
- palmitate [cytoplasm] -> palmitate [endoplasmic reticulum membrane]. palmitate transport, cytoplasm-ER membrane, no gene assigned.
- palmitate [endoplasmic reticulum membrane] -> palmitate [cytoplasm]. palmitate transport, cytoplasm-ER membrane (reversible), no gene assigned.
- palmitate [cytoplasm] -> palmitate [lipid particle]. hexadecanoate (n-C16:0) transport, cytoplasm-lipid particle, no gene assigned.
- palmitate [lipid particle] -> palmitate [cytoplasm]. hexadecanoate (n-C16:0) transport, cytoplasm-lipid particle (reversible), no gene assigned.
- palmitate [cytoplasm] -> palmitate [extracellular]. hexadecanoate (n-C16:0) transport (reversible), no gene assigned.
- palmitate [extracellular] -> palmitate [cytoplasm]. hexadecanoate (n-C16:0) transport, no gene assigned.
- palmitate [cytoplasm] -> palmitate [cell envelope]. palmitate transport, cell envelope-cytoplasm (reversible), no gene assigned.
- palmitate [cell envelope] -> palmitate [cytoplasm]. palmitate transport, cell envelope-cytoplasm, no gene assigned.
- palmitate [cytoplasm] -> palmitate [mitochondrial membrane]. palmitate transport, mitochondrial membrane-cytoplasm (reversible), no gene assigned.
- palmitate [mitochondrial membrane] -> palmitate [cytoplasm]. palmitate transport, mitochondrial membrane-cytoplasm, no gene assigned.
- octanoate [cytoplasm] -> octanoate [peroxisome]. fatty acid transport, no gene assigned.
- octanoate [peroxisome] -> octanoate [cytoplasm]. fatty acid transport (reversible), no gene assigned.
- octanoate [cytoplasm] -> octanoate [extracellular]. octanoate (n-C8:0) transport (reversible), no gene assigned.
- octanoate [extracellular] -> octanoate [cytoplasm]. octanoate (n-C8:0) transport, no gene assigned.
- glycerol 3-phosphate [cytoplasm] -> glycerol 3-phosphate [mitochondrion]. glycerol-3-phosphate shuttle, no gene assigned.
- glycerol 3-phosphate [mitochondrion] -> glycerol 3-phosphate [mitochondrial membrane]. glycerol 3-phosphate transport, mitochondrion-mitochondrial membrane, no gene assigned.
- glycerol 3-phosphate [mitochondrial membrane] -> glycerol 3-phosphate [mitochondrion]. glycerol 3-phosphate transport, mitochondrion-mitochondrial membrane (reversible), no gene assigned.
- glycerol 3-phosphate [mitochondrion] -> glycerol 3-phosphate [cytoplasm]. glycerol-3-phosphate shuttle (reversible), no gene assigned.
- glycerol 3-phosphate [cytoplasm] -> glycerol 3-phosphate [endoplasmic reticulum membrane]. glycerol 3-phosphate transport, cytoplasm-ER membrane, no gene assigned.
- glycerol 3-phosphate [endoplasmic reticulum membrane] -> glycerol 3-phosphate [cytoplasm]. glycerol 3-phosphate transport, cytoplasm-ER membrane (reversible), no gene assigned.
- glycerol 3-phosphate [cytoplasm] -> glycerol 3-phosphate [lipid particle]. glycerol 3-phosphate transport, cytoplasm-lipid particle, no gene assigned.
- glycerol 3-phosphate [lipid particle] -> glycerol 3-phosphate [cytoplasm]. glycerol 3-phosphate transport, cytoplasm-lipid particle (reversible), no gene assigned.
- 3-hydroxy-3-methylglutaryl-CoA [cytoplasm] -> 3-hydroxy-3-methylglutaryl-CoA [mitochondrion]. hydroxymethylglutaryl-CoA transport, no gene assigned.
- 3-hydroxy-3-methylglutaryl-CoA [mitochondrion] -> 3-hydroxy-3-methylglutaryl-CoA [cytoplasm]. hydroxymethylglutaryl-CoA transport (reversible), no gene assigned.
- hypoxanthine [extracellular] -> hypoxanthine [cytoplasm]. hypoxanthine transport, no gene assigned.
- hypoxanthine [cytoplasm] -> hypoxanthine [extracellular]. hypoxanthine transport (reversible), no gene assigned.
- indol-3-ylacetaldehyde [cytoplasm] -> indol-3-ylacetaldehyde [mitochondrion]. indole-3-acetaldehyde transport, no gene assigned.
- indol-3-ylacetaldehyde [mitochondrion] -> indol-3-ylacetaldehyde [cytoplasm]. indole-3-acetaldehyde transport (reversible), no gene assigned.
- indol-3-ylacetaldehyde [cytoplasm] -> indol-3-ylacetaldehyde [extracellular]. indole-3-acetaldehyde transport, no gene assigned.
- indol-3-ylacetaldehyde [extracellular] -> indol-3-ylacetaldehyde [cytoplasm]. indole-3-acetaldehyde transport (reversible), no gene assigned.
- H2O + indol-3-ylacetaldehyde + NAD -> 2 H+ + indole-3-acetate + NADH in the cytoplasm. Indole-3-acetaldehyde:NAD+ oxidoreductase (EC 1.2.1.3), encoded by Q6CVF0_KLULA. NOTES: added after new annotation (PR #142)
- indole-3-acetate [cytoplasm] -> indole-3-acetate [mitochondrion]. indole-3-acetate transport, no gene assigned.
- indole-3-acetate [mitochondrion] -> indole-3-acetate [cytoplasm]. indole-3-acetate transport (reversible), no gene assigned.
- isoamylol [cytoplasm] -> isoamylol [extracellular]. isoamyl alcohol transport, no gene assigned.
- isoamylol [extracellular] -> isoamylol [cytoplasm]. isoamyl alcohol transport (reversible), no gene assigned.
- isoamylol [cytoplasm] -> isoamylol [mitochondrion]. isoamyl alcohol transport, no gene assigned.
- isoamylol [mitochondrion] -> isoamylol [cytoplasm]. isoamyl alcohol transport (reversible), no gene assigned.
- isobutanol [cytoplasm] -> isobutanol [extracellular]. isobutyl alcohol transport, no gene assigned.
- isobutanol [extracellular] -> isobutanol [cytoplasm]. isobutyl alcohol transport (reversible), no gene assigned.
- isobutanol [cytoplasm] -> isobutanol [mitochondrion]. isobutyl alcohol transport, no gene assigned.
- isobutanol [mitochondrion] -> isobutanol [cytoplasm]. isobutyl alcohol transport (reversible), no gene assigned.
- L-arabinitol [extracellular] -> L-arabinitol [cytoplasm]. L-arabinitol transport, no gene assigned.
- L-arabinitol + NAD -> H+ + NADH + L-xylulose in the cytoplasm. L-arabinitol:NAD+ 4-oxidoreductase (L-xylulose-forming) (EC 1.1.1.12), no gene assigned. NOTES: added after the Biolog update (PR #149); rhea:16381;D-arabinose_C Source
- L-arabinitol [cytoplasm] -> L-arabinitol [extracellular]. L-arabinitol transport (reversible), no gene assigned.
- L-arabinose [extracellular] -> L-arabinose [cytoplasm]. L-arabinoase transport, encoded by RAG1_KLULA.
- L-arabinose [cytoplasm] -> L-arabinose [extracellular]. L-arabinoase transport (reversible), encoded by RAG1_KLULA.
- erythro-4-hydroxy-L-glutamic acid [cytoplasm] -> erythro-4-hydroxy-L-glutamic acid [mitochondrion]. L-erythro-4-hydroxyglutamate transport, no gene assigned.
- erythro-4-hydroxy-L-glutamic acid [mitochondrion] -> erythro-4-hydroxy-L-glutamic acid [cytoplasm]. L-erythro-4-hydroxyglutamate transport (reversible), no gene assigned.
- erythro-4-hydroxy-L-glutamic acid [cytoplasm] -> erythro-4-hydroxy-L-glutamic acid [peroxisome]. L-erythro-4-hydroxyglutamate transport, no gene assigned.
- erythro-4-hydroxy-L-glutamic acid [peroxisome] -> erythro-4-hydroxy-L-glutamic acid [cytoplasm]. L-erythro-4-hydroxyglutamate transport (reversible), no gene assigned.
- L-glutamic 5-semialdehyde -> 1-pyrroline-5-carboxylate + H+ + H2O in the cytoplasm. L-glutamate 5-semialdehyde dehydratase, no gene assigned.
- 1-pyrroline-5-carboxylate + H+ + H2O -> L-glutamic 5-semialdehyde in the cytoplasm. L-glutamate 5-semialdehyde dehydratase (reversible), no gene assigned.
- L-homoserine [extracellular] -> L-homoserine [cytoplasm]. L-homoserine transport, no gene assigned.
- L-homoserine [cytoplasm] -> L-homoserine [extracellular]. L-homoserine transport (reversible), no gene assigned.
- L-glucitol [extracellular] -> L-glucitol [cytoplasm]. L-sorbitol transport, encoded by RAG1_KLULA.
- L-glucitol [cytoplasm] -> L-glucitol [extracellular]. L-sorbitol transport (reversible), encoded by RAG1_KLULA.
- mannan [cytoplasm] -> mannan [endoplasmic reticulum]. mannan transport, no gene assigned.
- mannan [endoplasmic reticulum] -> mannan [cytoplasm]. mannan transport (reversible), no gene assigned.
- mannosylinositol phosphorylceramide A (C24) [Golgi] -> mannosylinositol phosphorylceramide A (C24) [endoplasmic reticulum]. MIPC transport, no gene assigned.
- mannosylinositol phosphorylceramide A (C24) [endoplasmic reticulum] -> mannosylinositol phosphorylceramide A (C24) [Golgi]. MIPC transport (reversible), no gene assigned.
- mannosylinositol phosphorylceramide B (C24) [Golgi] -> mannosylinositol phosphorylceramide B (C24) [endoplasmic reticulum]. MIPC transport, no gene assigned.
- mannosylinositol phosphorylceramide B (C24) [endoplasmic reticulum] -> mannosylinositol phosphorylceramide B (C24) [Golgi]. MIPC transport (reversible), no gene assigned.
- mannosylinositol phosphorylceramide B' (C24) [Golgi] -> mannosylinositol phosphorylceramide B' (C24) [endoplasmic reticulum]. MIPC transport, no gene assigned.
- mannosylinositol phosphorylceramide B' (C24) [endoplasmic reticulum] -> mannosylinositol phosphorylceramide B' (C24) [Golgi]. MIPC transport (reversible), no gene assigned.
- mannosylinositol phosphorylceramide C (C24) [Golgi] -> mannosylinositol phosphorylceramide C (C24) [endoplasmic reticulum]. MIPC transport, no gene assigned.
- mannosylinositol phosphorylceramide C (C24) [endoplasmic reticulum] -> mannosylinositol phosphorylceramide C (C24) [Golgi]. MIPC transport (reversible), no gene assigned.
- mannosylinositol phosphorylceramide D (C24) [Golgi] -> mannosylinositol phosphorylceramide D (C24) [endoplasmic reticulum]. MIPC transport, no gene assigned.
- mannosylinositol phosphorylceramide D (C24) [endoplasmic reticulum] -> mannosylinositol phosphorylceramide D (C24) [Golgi]. MIPC transport (reversible), no gene assigned.
- mannosylinositol phosphorylceramide A (C26) [Golgi] -> mannosylinositol phosphorylceramide A (C26) [endoplasmic reticulum]. MIPC transport, no gene assigned.
- mannosylinositol phosphorylceramide A (C26) [endoplasmic reticulum] -> mannosylinositol phosphorylceramide A (C26) [Golgi]. MIPC transport (reversible), no gene assigned.
- mannosylinositol phosphorylceramide B (C26) [Golgi] -> mannosylinositol phosphorylceramide B (C26) [endoplasmic reticulum]. MIPC transport, no gene assigned.
- mannosylinositol phosphorylceramide B (C26) [endoplasmic reticulum] -> mannosylinositol phosphorylceramide B (C26) [Golgi]. MIPC transport (reversible), no gene assigned.
- mannosylinositol phosphorylceramide B' (C26) [Golgi] -> mannosylinositol phosphorylceramide B' (C26) [endoplasmic reticulum]. MIPC transport, no gene assigned.
- mannosylinositol phosphorylceramide B' (C26) [endoplasmic reticulum] -> mannosylinositol phosphorylceramide B' (C26) [Golgi]. MIPC transport (reversible), no gene assigned.
- mannosylinositol phosphorylceramide C (C26) [Golgi] -> mannosylinositol phosphorylceramide C (C26) [endoplasmic reticulum]. MIPC transport, no gene assigned.
- mannosylinositol phosphorylceramide C (C26) [endoplasmic reticulum] -> mannosylinositol phosphorylceramide C (C26) [Golgi]. MIPC transport (reversible), no gene assigned.
- mannosylinositol phosphorylceramide D (C26) [Golgi] -> mannosylinositol phosphorylceramide D (C26) [endoplasmic reticulum]. MIPC transport, no gene assigned.
- mannosylinositol phosphorylceramide D (C26) [endoplasmic reticulum] -> mannosylinositol phosphorylceramide D (C26) [Golgi]. MIPC transport (reversible), no gene assigned.
- palmitoyl-CoA [cytoplasm] -> palmitoyl-CoA [endoplasmic reticulum]. palmitoyl-CoA transport, no gene assigned.
- palmitoyl-CoA [endoplasmic reticulum] -> palmitoyl-CoA [cytoplasm]. palmitoyl-CoA transport (reversible), no gene assigned.
- palmitoyl-CoA [cytoplasm] -> palmitoyl-CoA [endoplasmic reticulum membrane]. palmitoyl-CoA transport, cytoplasm-ER membrane, no gene assigned.
- palmitoyl-CoA [endoplasmic reticulum membrane] -> palmitoyl-CoA [cytoplasm]. palmitoyl-CoA transport, cytoplasm-ER membrane (reversible), no gene assigned.
- palmitoyl-CoA [cytoplasm] -> palmitoyl-CoA [lipid particle]. palmitoyl-CoA transport, cytoplasm-lipid particle, no gene assigned.
- palmitoyl-CoA [lipid particle] -> palmitoyl-CoA [cytoplasm]. palmitoyl-CoA transport, cytoplasm-lipid particle (reversible), no gene assigned.
- pantetheine 4'-phosphate [cytoplasm] -> pantetheine 4'-phosphate [mitochondrion]. panthetheine 4'-phosphate transport, no gene assigned.
- ATP + H+ + pantetheine 4'-phosphate -> 3'-dephospho-CoA + diphosphate in the mitochondrion. panthetheine-phosphate adenylyltransferase, no gene assigned.
- pantetheine 4'-phosphate [mitochondrion] -> pantetheine 4'-phosphate [cytoplasm]. panthetheine 4'-phosphate transport (reversible), no gene assigned.
- protoporphyrinogen [cytoplasm] -> protoporphyrinogen [mitochondrion]. protoporphyrinogen IX transport, no gene assigned.
- protoporphyrinogen [mitochondrion] -> protoporphyrinogen [cytoplasm]. protoporphyrinogen IX transport (reversible), no gene assigned.
- PRPP [cytoplasm] -> PRPP [mitochondrion]. PRPP transport, no gene assigned.
- PRPP [mitochondrion] -> PRPP [cytoplasm]. PRPP transport (reversible), no gene assigned.
- ATP + pyridoxamine -> ADP + H+ + pyridoxamine 5'-phosphate in the cytoplasm. pyridoxamine kinase, no gene assigned.
- H2O + pyridoxamine 5'-phosphate -> phosphate + pyridoxamine in the cytoplasm. pyridoxamine phosphatase, no gene assigned.
- squalene [cytoplasm] -> squalene [endoplasmic reticulum]. squalene transport, no gene assigned.
- squalene [endoplasmic reticulum] -> squalene [cytoplasm]. squalene transport (reversible), no gene assigned.
- (S)-2,3-epoxysqualene [endoplasmic reticulum] -> (S)-2,3-epoxysqualene [cytoplasm]. squalene-2,3-epoxide transport, no gene assigned.
- (S)-2,3-epoxysqualene [cytoplasm] -> (S)-2,3-epoxysqualene [endoplasmic reticulum]. squalene-2,3-epoxide transport (reversible), no gene assigned.
- ATP + thymidine -> ADP + dTMP + H+ in the cytoplasm. thymidine kinase (ATP:thymidine), no gene assigned.
- thymidine [extracellular] -> thymidine [cytoplasm]. thymidine transport, no gene assigned.
- thymidine [cytoplasm] -> thymidine [extracellular]. thymidine transport (reversible), no gene assigned.
- tryptophol [cytoplasm] -> tryptophol [extracellular]. tryptophol transport, no gene assigned.
- tryptophol [extracellular] -> tryptophol [cytoplasm]. tryptophol transport (reversible), no gene assigned.
- tryptophol [cytoplasm] -> tryptophol [mitochondrion]. tryptophol transport, no gene assigned.
- tryptophol [mitochondrion] -> tryptophol [cytoplasm]. tryptophol transport (reversible), no gene assigned.
- 9H-xanthine [extracellular] -> 9H-xanthine [cytoplasm]. xanthine transport, no gene assigned.
- 9H-xanthine [cytoplasm] -> 9H-xanthine [extracellular]. xanthine transport (reversible), no gene assigned.
- 14-demethyllanosterol [extracellular] -> 14-demethyllanosterol [cytoplasm]. 14-demethyllanosterol transport, no gene assigned.
- 14-demethyllanosterol [cytoplasm] -> 14-demethyllanosterol [extracellular]. 14-demethyllanosterol transport (reversible), no gene assigned.
- butyrate [extracellular] -> butyrate [cytoplasm]. butyrate (n-C4:0) transport, encoded by Q6CLF9_KLULA or Kluyveromyces_lactis@Seq_2740.
- butyrate [cytoplasm] -> butyrate [peroxisome]. butyrate (n-C4:0) transport, cytoplasm-peroxisome, no gene assigned.
- butyrate [peroxisome] -> butyrate [cytoplasm]. butyrate (n-C4:0) transport, cytoplasm-peroxisome (reversible), no gene assigned.
- butyrate [cytoplasm] -> butyrate [extracellular]. butyrate (n-C4:0) transport (reversible), encoded by Q6CLF9_KLULA or Kluyveromyces_lactis@Seq_2740.
- hexanoate [extracellular] -> hexanoate [cytoplasm]. hexanoate (n-C6:0) transport, encoded by Q6CLF9_KLULA or Kluyveromyces_lactis@Seq_2740.
- hexanoate [cytoplasm] -> hexanoate [peroxisome]. hexanoate (n-C6:0) transport, cytoplasm-peroxisome, no gene assigned.
- hexanoate [peroxisome] -> hexanoate [cytoplasm]. hexanoate (n-C6:0) transport, cytoplasm-peroxisome (reversible), no gene assigned.
- hexanoate [cytoplasm] -> hexanoate [extracellular]. hexanoate (n-C6:0) transport (reversible), encoded by Q6CLF9_KLULA or Kluyveromyces_lactis@Seq_2740.
- 1-acylglycerophosphocholine (16:0) + palmitoleoyl-CoA(4-) -> phosphatidylcholine (1-16:0, 2-16:1) + coenzyme A in the mitochondrial membrane. lysoPC acyltransferase (1-16:0, 2-16:1), mitochondrial membrane, no gene assigned.
- phosphatidylcholine (1-16:0, 2-16:1) [mitochondrial membrane] -> phosphatidylcholine (1-16:0, 2-16:1) [endoplasmic reticulum membrane]. phosphatidylcholine (1-16:0, 2-16:1) transport, ER membrane-mitochondrial membrane (reversible), no gene assigned.
- phosphatidylcholine (1-16:0, 2-16:1) [endoplasmic reticulum membrane] -> phosphatidylcholine (1-16:0, 2-16:1) [lipid particle]. phosphatidylcholine (1-16:0, 2-16:1) transport, ER membrane-lipid particle, no gene assigned.
- phosphatidylcholine (1-16:0, 2-16:1) [lipid particle] -> phosphatidylcholine (1-16:0, 2-16:1) [endoplasmic reticulum membrane]. phosphatidylcholine (1-16:0, 2-16:1) transport, ER membrane-lipid particle (reversible), no gene assigned.
- phosphatidylcholine (1-16:0, 2-16:1) [endoplasmic reticulum membrane] -> phosphatidylcholine (1-16:0, 2-16:1) [mitochondrial membrane]. phosphatidylcholine (1-16:0, 2-16:1) transport, ER membrane-mitochondrial membrane, no gene assigned.
- phosphatidylcholine (1-16:0, 2-16:1) [endoplasmic reticulum membrane] -> phosphatidylcholine (1-16:0, 2-16:1) [cell envelope]. phosphatidylcholine (1-16:0, 2-16:1) transport, ER membrane-cell envelope, no gene assigned.
- phosphatidylcholine (1-16:0, 2-16:1) [cell envelope] -> phosphatidylcholine (1-16:0, 2-16:1) [endoplasmic reticulum membrane]. phosphatidylcholine (1-16:0, 2-16:1) transport, ER membrane-cell envelope (reversible), no gene assigned.
- 1-acylglycerophosphocholine (16:0) + oleoyl-CoA -> phosphatidylcholine (1-16:0, 2-18:1) + coenzyme A in the mitochondrial membrane. lysoPC acyltransferase (1-16:0, 2-18:1), mitochondrial membrane, no gene assigned.
- phosphatidylcholine (1-16:0, 2-18:1) [mitochondrial membrane] -> phosphatidylcholine (1-16:0, 2-18:1) [endoplasmic reticulum membrane]. phosphatidylcholine (1-16:0, 2-18:1) transport, ER membrane-mitochondrial membrane (reversible), no gene assigned.
- phosphatidylcholine (1-16:0, 2-18:1) [endoplasmic reticulum membrane] -> phosphatidylcholine (1-16:0, 2-18:1) [lipid particle]. phosphatidylcholine (1-16:0, 2-18:1) transport, ER membrane-lipid particle, no gene assigned.
- phosphatidylcholine (1-16:0, 2-18:1) [lipid particle] -> phosphatidylcholine (1-16:0, 2-18:1) [endoplasmic reticulum membrane]. phosphatidylcholine (1-16:0, 2-18:1) transport, ER membrane-lipid particle (reversible), no gene assigned.
- phosphatidylcholine (1-16:0, 2-18:1) [endoplasmic reticulum membrane] -> phosphatidylcholine (1-16:0, 2-18:1) [mitochondrial membrane]. phosphatidylcholine (1-16:0, 2-18:1) transport, ER membrane-mitochondrial membrane, no gene assigned.